Organism: Arabidopsis thaliana
Source: MapMan bin assignment (Mercator4 X4, Ensembl Plants 39)

Group-II intron (9):
- AT1G18440 (Peptidyl-tRNA hydrolase family protein)
- AT3G46870 (Pentatricopeptide repeat (PPR) superfamily protein)
- AT5G16140 (Peptidyl-tRNA hydrolase family protein)
- AT5G38290 (Peptidyl-tRNA hydrolase family protein)
- ATCG00040
- BSM (Mitochondrial transcription termination factor family protein)
- CAF1 (RNA-binding CRS1 / YhbY (CRM) domain-containing protein)
- CRS1 (maize chloroplast splicing factor-like protein)
- emb1138 (DEAD box RNA helicase (RH3))

CFM2-type factor (1):
CFM2

CFM3-type factor (2):
CFM3A, CFM3B

OTP51 factor (1):
OTP51

OTP70 factor (1):
- OTP70 (Tetratricopeptide repeat (TPR)-like superfamily protein)

Whirly-type factor (2):
WHY1, ATWHY2

HCF152 transcript stability factor (1):
- HCF152 (Tetratricopeptide repeat (TPR)-like superfamily protein)

HCF107 transcript stability factor (1):
- HCF107 (high chlorophyll fluorescent 107)

HPE1 factor (1):
AT1G70200

MapMan bin: RNA processing > organelle machineries > RNA splicing > plastidial RNA splicing
Identifier: 16.10.1.1
Parent bin: RNA processing > organelle machineries > RNA splicing
Child terms with annotated genes: RNA processing > organelle machineries > RNA splicing > plastidial RNA splicing > group-II intron splicing (9); RNA processing > organelle machineries > RNA splicing > plastidial RNA splicing > CFM2-type splicing factor (1); RNA processing > organelle machineries > RNA splicing > plastidial RNA splicing > CFM3-type splicing factor (2); RNA processing > organelle machineries > RNA splicing > plastidial RNA splicing > OTP51 splicing factor (1); RNA processing > organelle machineries > RNA splicing > plastidial RNA splicing > OTP70 splicing factor (1); RNA processing > organelle machineries > RNA splicing > plastidial RNA splicing > Whirly-type splicing factor (2); RNA processing > organelle machineries > RNA splicing > plastidial RNA splicing > HCF152 transcript stability factor (1); RNA processing > organelle machineries > RNA splicing > plastidial RNA splicing > HCF107 transcript stability factor (1); RNA processing > organelle machineries > RNA splicing > plastidial RNA splicing > HPE1 splicing factor (1)
